Organism: Olea europaea
Source: MapMan bin assignment (PLAZA 5.0)

Core components (14):
Oeu005192.1, Oeu057262.1, Oeu063819.1, Oeu009510.1, Oeu045647.1, Oeu044226.1, Oeu015233.1, Oeu014311.1, Oeu061526.2, Oeu021391.2, Oeu021020.1, Oeu033466.1, Oeu052292.1, Oeu048627.1

Accessory assembly components (17):
Oeu009958.1, Oeu011684.1, Oeu014384.2, Oeu026263.1, Oeu028411.1, Oeu028412.1, Oeu034335.1, Oeu036424.1, Oeu038760.2, Oeu041591.1, Oeu042739.1, Oeu046758.2, Oeu048969.2, Oeu056597.1, Oeu062160.1, Oeu063528.2, Oeu063940.2

MapMan bin: Cellular respiration > oxidative phosphorylation > cytochrome c oxidase complex
Identifier: 2.4.5
Parent bin: Cellular respiration > oxidative phosphorylation
Child terms with annotated genes: Cellular respiration > oxidative phosphorylation > cytochrome c oxidase complex > core components (14); Cellular respiration > oxidative phosphorylation > cytochrome c oxidase complex > accessory assembly components (17)
